Carbon fixation pathways in prokaryotes in Burkholderia multivorans (strain ATCC 17616 / 249)
Subsystem of Path2Models BMID000000142843, a genome-scale metabolic model of Burkholderia multivorans (strain ATCC 17616 / 249). It holds 28 reactions and 109 genes.
The model assigns no subsystems; reactions are grouped by the KEGG pathway of their KEGG reaction, so a group may be only a fragment of its pathway. Arrows are two-way because the pipeline did not curate directions.

1. Succinate:CoA ligase (ADP-forming) (MNXR4958_i), EC 6.2.1.4, 6.2.1.5
   ADP + phosphate + succinyl-CoA(5-) <-> CoA + succinate(2-) + ATP  (intracellular)
   Genes: BMULJ_02605 or BMULJ_02606

2. Succinate:(acceptor) oxidoreductase (MNXR55430_i), EC 1.3.5.1, 1.3.99.1
   H(+) + succinate(2-) + FAD <-> H(+) + FADH2 + fumarate(2-)  (intracellular)
   Genes: BMULJ_03864 or BMULJ_03865 or BMULJ_03866 or BMULJ_03867 or BMULJ_05683 or BMULJ_05684 or BMULJ_05685 or BMULJ_05686 or BMULJ_05747 or BMULJ_05998

3. (S)-malate hydro-lyase (fumarate-forming) (MNXR2338_i), EC 4.2.1.2
   H2O + fumarate(2-) <-> (S)-malate  (intracellular)
   Genes: BMULJ_01026 or BMULJ_02176 or MetaCyc_GIYO_1026_MONOMER or MetaCyc_GIYO_2174_MONOMER

4. (S)-malate:NAD+ oxidoreductase (MNXR3464_i), EC 1.1.1.299, 1.1.1.37, 1.1.1.38
   H(+) + NADH(2-) + oxaloacetate <-> NAD(+) + (S)-malate  (intracellular)
   Genes: BMULJ_03862 or MetaCyc_GIYO_3859_MONOMER or MetaCyc_GIYO_4056_MONOMER or MetaCyc_GIYO_4810_MONOMER

5. succinyl-CoA:malate CoA-transferase (MNXR14596_i), EC 2.8.3.-
   succinyl-CoA(5-) + (S)-malate <-> (S)-malyl-CoA + succinate(2-)  (intracellular)
   Genes: BMULJ_02605 or BMULJ_02606

6. (S)-3-Hydroxybutanoyl-CoA:NAD+ oxidoreductase (MNXR2899_i), EC 1.1.1.157, 1.1.1.211, 1.1.1.35
   H(+) + NADH(2-) + acetoacetyl-CoA(4-) <-> (S)-3-hydroxybutanoyl-CoA(4-) + NAD(+)  (intracellular)
   Genes: BMULJ_01875 or BMULJ_02682 or BMULJ_02831 or BMULJ_03450 or BMULJ_04380 or BMULJ_04927 or BMULJ_06132

7. (S)-3-Hydroxybutanoyl-CoA hydro-lyase (MNXR1863_i), EC 4.2.1.-, 4.2.1.116, 4.2.1.17, 4.2.1.55
   H2O + crotonoyl-CoA(4-) <-> (S)-3-hydroxybutanoyl-CoA(4-)  (intracellular)
   Genes: BMULJ_00383 or BMULJ_02861 or MetaCyc_GIYO_3393_MONOMER

8. 5-methyltetrahydrofolate:NAD+ oxidoreductase (MNXR3644_i), EC 1.5.1.20
   H(+) + NADH(2-) + (6R)-5,10-methylenetetrahydrofolate <-> 5-methyltetrahydrofolate(2-) + NAD(+)  (intracellular)
   Genes: BMULJ_03082 or MetaCyc_GIYO_3080_MONOMER

9. isocitrate hydro-lyase (cis-aconitate-forming) (MNXR30609_i), EC 4.2.1.3
   H2O + cis-aconitate(3-) <-> isocitrate(3-)  (intracellular)
   Genes: BMULJ_03368 or BMULJ_03858 or BMULJ_05236

10. Isocitrate:NADP+ oxidoreductase (decarboxylating) (MNXR31729_i), EC 1.1.1.42
   CO(2) + 2-oxoglutarate + NADPH <-> NADP(+) + isocitrate(3-)  (intracellular)
   Genes: BMULJ_02489 or BMULJ_02490

11. 3-hydroxypropionate:NADP+ oxidoreductase (MNXR8993_i), EC 1.1.1.-, 1.1.1.298
   H(+) + 3-oxopropanoate + NADPH <-> NADP(+) + 3-hydroxypropanoate  (intracellular)
   Genes: BMULJ_00656

12. 3-oxopropanoate:NADP+ oxidoreductase (CoA-malonylating) (MNXR8994_i), EC 1.2.1.-, 1.2.1.18, 1.2.1.75
   H(+) + malonyl-CoA(5-) + NADPH <-> CoA + 3-oxopropanoate + NADP(+)  (intracellular)
   Genes: BMULJ_01358 or BMULJ_03968 or BMULJ_04213 or BMULJ_04859

13. 5,10-methylenetetrahydrofolate:NADP+ oxidoreductase (MNXR3642_i), EC 1.5.1.5
   (6R)-5,10-methylenetetrahydrofolate + NADP(+) <-> (6R)-5,10-methenyltetrahydrofolate + NADPH  (intracellular)
   Genes: BMULJ_02124 or MetaCyc_GIYO_2122_MONOMER

14. 5,10-Methenyltetrahydrofolate 5-hydrolase (decyclizing) (MNXR3641_i), EC 3.5.4.9, 6.3.4.3
   H2O + (6R)-5,10-methenyltetrahydrofolate <-> H(+) + 10-formyltetrahydrofolate(2-)  (intracellular)
   Genes: BMULJ_02124 or MetaCyc_GIYO_2122_MONOMER

15. Formate:tetrahydrofolate ligase (ADP-forming) (MNXR2319_i), EC 3.5.4.9, 6.3.4.3
   ATP + formate + (6S)-5,6,7,8-tetrahydrofolate <-> 10-formyltetrahydrofolate(2-) + ADP + phosphate  (intracellular)
   Genes: BMULJ_00545 or BMULJ_02306 or BMULJ_02475 or MetaCyc_GIYO_2122_MONOMER

16. formate:NADP+ oxidoreductase (MNXR6148_i), EC 1.2.1.2, 1.2.1.43
   formate + NADP(+) <-> CO(2) + NADPH  (intracellular)
   Genes: BMULJ_00874 or BMULJ_00875 or BMULJ_00876 or BMULJ_00877 or BMULJ_03912 or BMULJ_03913 or BMULJ_03914 or BMULJ_03915 or BMULJ_06076

17. phosphate:oxaloacetate carboxy-lyase (adding phosphate;phosphoenolpyruvate-forming) (MNXR4381_i), EC 4.1.1.31
   H(+) + oxaloacetate + phosphate <-> CO(2) + H2O + phosphoenolpyruvate  (intracellular)
   Genes: BMULJ_02390 or BMULJ_04326

18. pyruvate:ferredoxin 2-oxidoreductase (CoA-acetylating) (MNXR56605_i), EC 1.2.7.-, 1.2.7.1
   H(+) + CO(2) + reduced ferredoxin + acetyl-CoA(4-) <-> CoA + oxidized ferredoxin + pyruvate  (intracellular)
   Genes: BMULJ_01495 or BMULJ_01807 or BMULJ_01808 or BMULJ_01809 or BMULJ_02119 or BMULJ_02120 or BMULJ_02121 or BMULJ_04552

19. 2-oxoglutarate:ferredoxin oxidoreductase (decarboxylating) (MNXR3972_i), EC 1.2.7.3
   2 H(+) + CO(2) + 2 reduced ferredoxin + succinyl-CoA(5-) <-> CoA + 2 oxidized ferredoxin + 2-oxoglutarate  (intracellular)
   Genes: BMULJ_01493 or BMULJ_01494 or BMULJ_01495 or BMULJ_02119 or BMULJ_04552

20. ATP:pyruvate,water phosphotransferase (MNXR4414_i), EC 2.7.9.2
   H2O + pyruvate + ATP <-> 2 H(+) + AMP + phosphoenolpyruvate + phosphate  (intracellular)
   Genes: BMULJ_01973 or BMULJ_05585 or BMULJ_02589 or MetaCyc_GIYO_1971_MONOMER or MetaCyc_GIYO_5581_MONOMER

21. citrate hydro-lyase (cis-aconitate-forming) (MNXR443_i), EC 4.2.1.3, 4.2.1.4
   H2O + cis-aconitate(3-) <-> citrate  (intracellular)
   Genes: BMULJ_03368 or BMULJ_03858 or BMULJ_05236 or MetaCyc_GIYO_3366_MONOMER or MetaCyc_GIYO_3855_MONOMER or MetaCyc_GIYO_5232_MONOMER

22. acetyl-CoA:oxaloacetate C-acetyltransferase [(pro-S)-carboxymethyl-forming, ADP-phosphorylating] (MNXR389_i), EC 2.3.3.8, 4.1.3.6
   CoA + citrate + ATP <-> acetyl-CoA(4-) + oxaloacetate + ADP + phosphate  (intracellular)
   Genes: BMULJ_02499 or BMULJ_03869 or BMULJ_03861

23. Acetate:CoA ligase (AMP-forming) (MNXR453_i), EC 6.2.1.1
   diphosphate(3-) + AMP + acetyl-CoA(4-) <-> CoA + acetate + ATP  (intracellular)
   Genes: BMULJ_01250 or BMULJ_02173 or BMULJ_04860 or BMULJ_05550 or BMULJ_06153 or MetaCyc_GIYO_4857_MONOMER or MetaCyc_GIYO_1250_MONOMER or MetaCyc_GIYO_2171_MONOMER or MetaCyc_GIYO_5546_MONOMER or MetaCyc_GIYO_6148_MONOMER

24. ATP:acetate phosphotransferase (MNXR390_i), EC 2.7.2.1, 2.7.2.15
   acetyl phosphate(2-) + ADP <-> acetate + ATP  (intracellular)
   Genes: BMULJ_05627 or BMULJ_05778 or MetaCyc_GIYO_5623_MONOMER or MetaCyc_GIYO_5773_MONOMER

25. Acetyl-CoA:acetyl-CoA C-acetyltransferase (MNXR341_i), EC 2.3.1.16, 2.3.1.9
   CoA + acetoacetyl-CoA(4-) <-> 2 acetyl-CoA(4-)  (intracellular)
   Genes: BMULJ_00381 or BMULJ_00771 or BMULJ_01758 or BMULJ_01873 or BMULJ_02717 or BMULJ_06133 or BMULJ_06151

26. acetyl-CoA:phosphate acetyltransferase (MNXR4502_i), EC 2.3.1.8
   CoA + acetyl phosphate(2-) <-> acetyl-CoA(4-) + phosphate  (intracellular)
   Genes: BMULJ_03993 or BMULJ_05632 or BMULJ_05777 or MetaCyc_GIYO_3990_MONOMER

27. Acetyl-CoA:carbon-dioxide ligase (ADP-forming) (MNXR358_i), EC 6.4.1.2
   H(+) + malonyl-CoA(5-) + ADP + phosphate <-> acetyl-CoA(4-) + ATP + bicarbonate  (intracellular)
   Genes: BMULJ_00457 or BMULJ_00458 or BMULJ_02050 or BMULJ_02887 or BMULJ_03892

28. 3-Hydroxypropionyl-CoA hydro-lyase (MNXR4458_i), EC 4.2.1.116, 4.2.1.17
   H2O + acryloyl-CoA(4-) <-> 3-hydroxypropanoyl-CoA(4-)  (intracellular)
   Genes: BMULJ_00383 or BMULJ_02861